A KEGG organism pathway
Organism: Methylobacterium radiotolerans (Prokaryotes > Bacteria > Alphaproteobacteria > Methylobacterium)
Derived from the reference map by orthology, which does not show that the pathway is active here.

[Reaction sequence 1]
(1) Phosphoenolpyruvate + CO2 => Oxaloacetate. Orthophosphate + Oxaloacetate <=> H2O + Phosphoenolpyruvate + CO2 (R00345, EC 4.1.1.31). Catalysed by phosphoenolpyruvate carboxylase: Mrad2831_3664, Mrad2831_5111.
(2) Oxaloacetate => (S)-Malate. (S)-Malate + NAD+ <=> Oxaloacetate + NADH + H+ (R00342, EC 1.1.1.37). Catalysed by malate dehydrogenase: Mrad2831_0919.

[Reaction sequence 2]
(1) (S)-Malate <=> Pyruvate + CO2. (S)-Malate + NADP+ <=> Pyruvate + CO2 + NADPH + H+ (R00216, EC 1.1.1.40). Catalysed by malate dehydrogenase (oxaloacetate-decarboxylating)(NADP+): Mrad2831_0498.
(2) Pyruvate => Phosphoenolpyruvate. ATP + Pyruvate + Orthophosphate <=> AMP + Phosphoenolpyruvate + Diphosphate (R00206, EC 2.7.9.1). Catalysed by pyruvate, orthophosphate dikinase: Mrad2831_2808.

[Reaction sequence 3 (genes listed for only part of it)]
(1) CO2 + D-Ribulose 1,5-bisphosphate => 3-Phospho-D-glycerate. Reaction R00024. No gene is listed for this step.
(2) 3-Phospho-D-glycerate => 3-Phospho-D-glyceroyl phosphate. ATP + 3-Phospho-D-glycerate <=> ADP + 3-Phospho-D-glyceroyl phosphate (R01512, EC 2.7.2.3). Catalysed by phosphoglycerate kinase: Mrad2831_0158.
(3) 3-Phospho-D-glyceroyl phosphate => D-Glyceraldehyde 3-phosphate. D-Glyceraldehyde 3-phosphate + Orthophosphate + NAD+ <=> 3-Phospho-D-glyceroyl phosphate + NADH + H+ (R01061, EC 1.2.1.12). Catalysed by glyceraldehyde 3-phosphate dehydrogenase (phosphorylating): Mrad2831_0160.
(4) D-Glyceraldehyde 3-phosphate <=> Glycerone phosphate (R01015, EC 5.3.1.1). Catalysed by triosephosphate isomerase (TIM): Mrad2831_3104.
(5) D-Glyceraldehyde 3-phosphate + Glycerone phosphate => D-Fructose 1,6-bisphosphate. D-Fructose 1,6-bisphosphate <=> Glycerone phosphate + D-Glyceraldehyde 3-phosphate (R01068, EC 4.1.2.13). Catalysed by fructose-bisphosphate aldolase, class II: Mrad2831_0156; fructose-bisphosphate aldolase, class I: Mrad2831_1112.
(6) D-Fructose 1,6-bisphosphate => D-Fructose 6-phosphate. D-Fructose 1,6-bisphosphate + H2O <=> D-Fructose 6-phosphate + Orthophosphate (R00762, EC 3.1.3.11). Catalysed by fructose-1,6-bisphosphatase I: Mrad2831_3559; fructose-1,6-bisphosphatase II / sedoheptulose-1,7-bisphosphatase: Mrad2831_2918.
(7) D-Fructose 6-phosphate + D-Glyceraldehyde 3-phosphate <=> D-Erythrose 4-phosphate + D-Xylulose 5-phosphate (R01067, EC 2.2.1.1). Catalysed by transketolase: Mrad2831_2305, Mrad2831_3002, Mrad2831_3003.
(8) D-Erythrose 4-phosphate + Glycerone phosphate => Sedoheptulose 1,7-bisphosphate. Sedoheptulose 1,7-bisphosphate <=> Glycerone phosphate + D-Erythrose 4-phosphate (R01829, EC 4.1.2.13). Catalysed by fructose-bisphosphate aldolase, class II: Mrad2831_0156; fructose-bisphosphate aldolase, class I: Mrad2831_1112.
(9) From the product of step 7: D-Erythrose 4-phosphate + D-Fructose 6-phosphate => Sedoheptulose 7-phosphate + D-Glyceraldehyde 3-phosphate. Sedoheptulose 7-phosphate + D-Glyceraldehyde 3-phosphate <=> D-Erythrose 4-phosphate + D-Fructose 6-phosphate (R08575, EC 2.2.1.2). Catalysed by transaldolase / glucose-6-phosphate isomerase: Mrad2831_2306.
(10) From the product of step 8: Sedoheptulose 1,7-bisphosphate => Sedoheptulose 7-phosphate. Sedoheptulose 1,7-bisphosphate + H2O <=> Sedoheptulose 7-phosphate + Orthophosphate (R01845, EC 3.1.3.11, 3.1.3.37). Catalysed by fructose-1,6-bisphosphatase II / sedoheptulose-1,7-bisphosphatase: Mrad2831_2918.
(11) Sedoheptulose 7-phosphate + D-Glyceraldehyde 3-phosphate <=> D-Ribose 5-phosphate + D-Xylulose 5-phosphate (R01641, EC 2.2.1.1). Catalysed by transketolase: Mrad2831_2305, Mrad2831_3002, Mrad2831_3003.
(12) D-Ribose 5-phosphate <=> D-Ribulose 5-phosphate (R01056, EC 5.3.1.6). Catalysed by ribose 5-phosphate isomerase A: Mrad2831_2699.
(13) From the product of step 11: D-Xylulose 5-phosphate => D-Ribulose 5-phosphate. D-Ribulose 5-phosphate <=> D-Xylulose 5-phosphate (R01529, EC 5.1.3.1). Catalysed by ribulose-phosphate 3-epimerase: Mrad2831_3557.
(14) D-Ribulose 5-phosphate => D-Ribulose 1,5-bisphosphate. ATP + D-Ribulose 5-phosphate <=> ADP + D-Ribulose 1,5-bisphosphate (R01523, EC 2.7.1.19). Catalysed by phosphoribulokinase: Mrad2831_3558.

[Further reactions]
Oxaloacetate => Phosphoenolpyruvate. ATP + Oxaloacetate <=> ADP + Phosphoenolpyruvate + CO2 (R00341, EC 4.1.1.49). Catalysed by phosphoenolpyruvate carboxykinase (ATP): Mrad2831_3144.

[Compounds on the reference map, across all species]
H2O; CO2; Pyruvate; Oxaloacetate; L-Alanine; L-Aspartate; Phosphoenolpyruvate; D-Fructose 6-phosphate; Glycerone phosphate; D-Ribose 5-phosphate; D-Glyceraldehyde 3-phosphate; (S)-Malate; 3-Phospho-D-glycerate; D-Ribulose 5-phosphate; D-Xylulose 5-phosphate; 3-Phospho-D-glyceroyl phosphate; D-Erythrose 4-phosphate; D-Fructose 1,6-bisphosphate; Sedoheptulose 1,7-bisphosphate; D-Ribulose 1,5-bisphosphate; Sedoheptulose 7-phosphate

Name of this pathway: Carbon fixation in photosynthetic organisms - Methylobacterium radiotolerans
KEGG pathway mrd00710
Class: Metabolism > Energy metabolism

[Modules complete in this genome]
CAM (Crassulacean acid metabolism), dark (M00168)
CAM (Crassulacean acid metabolism), light (M00169)

[Related pathways]
Glycolysis / Gluconeogenesis; Phenylalanine, tyrosine and tryptophan biosynthesis; Glyoxylate and dicarboxylate metabolism
